Receptor: Os05g0560100
Organism: Oryza sativa Japonica Group

Ligands in cell-cell communication lists:
1. Os03g0130300: listed by PlantPhoneDB; from orthologs